CDP-diacylglycerol degradation in Atlantibacter hermannii NBRC 105704

Class: Phospholipid metabolism. Proteins placed by automatic annotation (unreviewed entries).

Sub-pathway: phosphatidate from CDP-diacylglycerol
Step 1 of 1: CDP-diacylglycerol diphosphatase (EC 3.6.1.26). Genes: cdh (EH105704_08_01120, H5V426)
  a CDP-1,2-diacyl-sn-glycerol + H2O = a 1,2-diacyl-sn-glycero-3-phosphate + CMP + 2 H(+) [RHEA:15221]
